Pathway: Oxidative phosphorylation - Pseudomonas tructae
KEGG pathway ptk00190
Organism: Pseudomonas tructae (Prokaryotes > Bacteria > other Gammaproteobacteria > Pseudomonas)
Genes are placed on KEGG's reference pathway by orthology. The organism may not use every step.
Class: Metabolism > Energy metabolism

## Reactions
- Succinate + Quinone => Fumarate + Hydroquinone. Quinone + Succinate <=> Hydroquinone + Fumarate (R02164, EC 1.3.5.1). Catalysed by succinate dehydrogenase flavoprotein subunit: EXN22_09970; succinate dehydrogenase iron-sulfur subunit: EXN22_09975; succinate dehydrogenase cytochrome b subunit: sdhC (EXN22_09960); succinate dehydrogenase membrane anchor subunit: sdhD (EXN22_09965).
- Ubiquinone + NADH + H+ => Ubiquinol + NAD+. Ubiquinone + NADH + H+ + 4 H+ <=> Ubiquinol + NAD+ + 4 H+ (R11945, EC 7.1.1.2). Catalysed by NADH-quinone oxidoreductase subunit A: EXN22_11005; NADH-quinone oxidoreductase subunit B: EXN22_11000; NADH-quinone oxidoreductase subunit E: nuoE (EXN22_10990); NADH-quinone oxidoreductase subunit F: nuoF (EXN22_10985); NADH-quinone oxidoreductase subunit G: nuoG (EXN22_10980); NADH-quinone oxidoreductase subunit H: nuoH (EXN22_10975); NADH-quinone oxidoreductase subunit I: nuoI (EXN22_10970); NADH-quinone oxidoreductase subunit J: EXN22_10965; NADH-quinone oxidoreductase subunit K: nuoK (EXN22_10960); NADH-quinone oxidoreductase subunit L: EXN22_10955; NADH-quinone oxidoreductase subunit M: EXN22_10950; NADH-quinone oxidoreductase subunit N: nuoN (EXN22_10945); NADH-quinone oxidoreductase subunit C/D: EXN22_10995.

## Other genes on the map
- EXN22_11690: NAD(P)/FAD-dependent oxidoreductase [K03885; EC 1.6.5.9]
- EXN22_23465: NAD(P)/FAD-dependent oxidoreductase [K03885; EC 1.6.5.9]
- petA (EXN22_22755): ubiquinol-cytochrome c reductase iron-sulfur subunit [K00411; EC 7.1.1.8]
- EXN22_22750: cytochrome bc complex cytochrome b subunit [K00412]
- EXN22_22745: cytochrome c1 [K00413]
- EXN22_01870: protoheme IX farnesyltransferase [K02257; EC 2.5.1.141]
- EXN22_05840: protoheme IX farnesyltransferase [K02257; EC 2.5.1.141]
- cyoD (EXN22_05835): cytochrome o ubiquinol oxidase subunit IV [K02300]
- EXN22_01845: cytochrome c oxidase subunit 3 [K02276; EC 7.1.1.9]
- ctaD (EXN22_01835): cytochrome c oxidase subunit I [K02274; EC 7.1.1.9]
- coxB (EXN22_01830): cytochrome c oxidase subunit II [K02275; EC 7.1.1.9]
- EXN22_01840: cytochrome c oxidase assembly protein [K02258]
- EXN22_01865: heme A synthase [K02259; EC 1.17.99.9]
- ccoN (EXN22_09760): cytochrome-c oxidase, cbb3-type subunit I [K00404; EC 7.1.1.9]
- ccoN (EXN22_09780): cytochrome-c oxidase, cbb3-type subunit I [K00404; EC 7.1.1.9]
- ccoN (EXN22_13285): cytochrome-c oxidase, cbb3-type subunit I [K00404; EC 7.1.1.9]
- ccoO (EXN22_09755): cytochrome-c oxidase, cbb3-type subunit II [K00405]
- ccoO (EXN22_09775): cytochrome-c oxidase, cbb3-type subunit II [K00405]
- EXN22_09750: CcoQ/FixQ family Cbb3-type cytochrome c oxidase assembly chaperone [K00407]
- EXN22_09770: CcoQ/FixQ family Cbb3-type cytochrome c oxidase assembly chaperone [K00407]
- ccoP (EXN22_09745): cytochrome-c oxidase, cbb3-type subunit III [K00406]
- ccoP (EXN22_09765): cytochrome-c oxidase, cbb3-type subunit III [K00406]
- cyoC (EXN22_05830): cytochrome o ubiquinol oxidase subunit III [K02299]
- cyoB (EXN22_05825): cytochrome o ubiquinol oxidase subunit I [K02298; EC 7.1.1.3]
- cyoA (EXN22_05820): ubiquinol oxidase subunit II [K02297; EC 7.1.1.3]
- EXN22_05000: cytochrome ubiquinol oxidase subunit I [K00425; EC 7.1.1.7]
- EXN22_14075: cytochrome ubiquinol oxidase subunit I [K00425; EC 7.1.1.7]
- cydB (EXN22_05005): cytochrome d ubiquinol oxidase subunit II [K00426; EC 7.1.1.7]
- cydB (EXN22_14080): cytochrome d ubiquinol oxidase subunit II [K00426; EC 7.1.1.7]
- EXN22_12525: c-type cytochrome [K08738]
- atpA (EXN22_01510): F0F1 ATP synthase subunit alpha [K02111; EC 7.1.2.2, 7.2.2.1]
- atpD (EXN22_01500): F0F1 ATP synthase subunit beta [K02112; EC 7.1.2.2, 7.2.2.1]
- atpG (EXN22_01505): F0F1 ATP synthase subunit gamma [K02115]
- EXN22_01515: F0F1 ATP synthase subunit delta [K02113]
- EXN22_01495: F0F1 ATP synthase subunit epsilon [K02114]
- atpB (EXN22_01530): F0F1 ATP synthase subunit A [K02108]
- EXN22_01520: F0F1 ATP synthase subunit B [K02109]
- atpE (EXN22_01525): F0F1 ATP synthase subunit C [K02110]
- EXN22_24410: inorganic diphosphatase [K01507; EC 3.6.1.1]
- ppk1 (EXN22_00500): polyphosphate kinase 1 [K00937; EC 2.7.4.1]
- ppk2 (EXN22_25870): polyphosphate kinase 2 [K22468; EC 2.7.4.34]
- ppk2 (EXN22_05325): polyphosphate kinase 2 [K22468; EC 2.7.4.34]

## Modules complete in this genome
- Cytochrome c oxidase, cbb3-type (M00156)
- NADH:quinone oxidoreductase, prokaryotes (M00144)
- Succinate dehydrogenase, prokaryotes (M00149)
- Cytochrome bc1 complex respiratory unit (M00151)
- Cytochrome c oxidase, prokaryotes (M00155)
- Cytochrome o ubiquinol oxidase (M00417)
- F-type ATPase, prokaryotes and chloroplasts (M00157)
